Organism: Brassica napus. Proteins placed by automatic annotation (unreviewed entries).

Member: protochlorophyllide reductase (EC 1.3.1.33). Genes: BnaA10g07300D (GSBRNA2T00078936001, A0A078FIQ3), BnaA08g27540D (GSBRNA2T00089638001, A0A078FM18), BnaC05g01980D (GSBRNA2T00002701001, A0A078FUP6), BnaC09g30590D (GSBRNA2T00002877001, A0A078FYR0), BnaA03g48610D (GSBRNA2T00044275001, A0A078GTL5), BnaC01g19630D (GSBRNA2T00042280001, A0A078GUT8), BnaC08g46210D (GSBRNA2T00003310001, A0A078IPM7)
  chlorophyllide a + NADP(+) = protochlorophyllide a + NADPH + H(+) [RHEA:11132]
Member: magnesium chelatase (EC 6.6.1.1). Genes: BnaA03g58320D (GSBRNA2T00017155001, A0A078J150), CH42.1 (A0A0F6MY86)
  protoporphyrin IX + Mg(2+) + ATP + H2O = Mg-protoporphyrin IX + ADP + phosphate + 3 H(+) [RHEA:13961]
Member: glutamate-1-semialdehyde 2,1-aminomutase (EC 5.4.3.8). Genes: BnaA09g06670D (GSBRNA2T00094580001, Q84TK5), BnaA06g22720D (GSBRNA2T00073140001, A0A078HVZ9), BnaC03g74650D (GSBRNA2T00037717001, A0A078JB53)
  (S)-4-amino-5-oxopentanoate = 5-aminolevulinate [RHEA:14265]
Member: isopentenyl-diphosphate Delta-isomerase (EC 5.3.3.2). Genes: BnaCnng05930D (GSBRNA2T00041344001, A0A078GUD1), BnaA05g33360D (GSBRNA2T00003640001, A0A078INM4)
  isopentenyl diphosphate = dimethylallyl diphosphate [RHEA:23284]
Member: magnesium-protoporphyrin IX monomethyl ester (oxidative) cyclase (EC 1.14.13.81). Genes: Q7XJI2, BnaA09g36240D (GSBRNA2T00037045001, A0A078GRA6), BnaCnng20460D (GSBRNA2T00003039001, A0A078IMW8)
  Mg-protoporphyrin IX 13-monomethyl ester + 3 NADPH + 3 O2 + 2 H(+) = 3,8-divinyl protochlorophyllide a + 3 NADP(+) + 5 H2O [RHEA:33235]
Member: 3,8-divinyl protochlorophyllide a 8-vinyl-reductase (NADPH) (EC 1.3.1.75). Genes: BnaC09g39160D (GSBRNA2T00078377001, A0A078FHJ5)
  protochlorophyllide a + NADP(+) = 3,8-divinyl protochlorophyllide a + NADPH + H(+) [RHEA:48884]
Other members. Genes: Gsa (A0A078FQG7), CH42.2 (A0A816R3C8)

Pathway: chlorophyll biosynthesis (porphyrin-containing compound metabolism) in Brassica napus.
